Organism: Zea mays
Source: MapMan bin assignment (PLAZA 5.0)

Genes assigned to this bin (5):
LOC100191345 LOC100273903 Zm00001eb041420 Zm00001eb239950 Zm00001eb299220

MapMan bin: Protein modification > targeting peptide maturation > endomembrane system > SPC endoplasmic signal peptidase complex > catalytic component SEC11
Identifier: 18.11.1.1.1
Parent bin: Protein modification > targeting peptide maturation > endomembrane system > SPC endoplasmic signal peptidase complex
